Arginine and proline metabolism in Sporosarcina koreensis S K12
Subsystem of EMBL GEMs Sporosarcina koreensis S K12, a genome-scale metabolic model of Sporosarcina koreensis S K12. It holds 19 reactions and 16 genes.
The model file names no subsystems; reactions are grouped by the subsystem or pathway that their identifiers have in BiGG, VMH, KEGG or MetaCyc, so a group may be only a fragment of its pathway.

1. Adenosylmethionine decarboxylase (ADMDC), EC 4.1.1.50
   S-Adenosyl-L-methionine + H+ → S-Adenosylmethioninamine + CO2  (cytosol)
   Genes: WP_040285156.1

2. Spermidine synthase (SPMS), EC 2.5.1.16
   S-Adenosylmethioninamine + Putrescine → 5-Methylthioadenosine + H+ + Spermidine  (cytosol)
   Genes: WP_040285023.1

3. Methylthioadenosine nucleosidase (MTAN), EC 3.2.2.9
   5-Methylthioadenosine + H2O → 5-Methylthio-D-ribose + Adenine  (cytosol)
   Genes: WP_040286672.1

4. Aminopeptidase (pro-gly) (AMPTASEPG)
   H2O + L-Prolinylglycine → Glycine + L-Proline  (cytosol)
   Genes: WP_040285711.1 or WP_040286075.1

5. Proline dehydrogenase (PROD2), EC 1.5.99.8
   FAD + L-Proline → 1-Pyrroline-5-carboxylate + FADH2 + H+  (cytosol)
   Genes: WP_040286396.1

6. 1-pyrroline-5-carboxylate dehydrogenase (P5CD), EC 1.5.1.12
   1-Pyrroline-5-carboxylate + 2 H2O + NAD+ → L-Glutamate + H+ + NADH  (cytosol)
   Genes: WP_040285987.1

7. Pyrroline-5-carboxylate reductase (P5CR), EC 1.5.1.2
   1-Pyrroline-5-carboxylate + 2 H+ + NADPH → NADP+ + L-Proline  (cytosol)
   Genes: WP_040286555.1

8. Ornithine carbamoyltransferase (OCBT), EC 2.1.3.3
   Carbamoyl phosphate + Ornithine ⇌ L-Citrulline + H+ + Phosphate  (cytosol)

9. Argininosuccinate synthase (ARGSS), EC 6.3.4.5
   L-Aspartate + ATP + L-Citrulline → AMP + N(omega)-(L-Arginino)succinate + H+ + Diphosphate  (cytosol)
   Genes: WP_052461725.1

10. Argininosuccinate lyase (ARGSL), EC 4.3.2.1
   N(omega)-(L-Arginino)succinate ⇌ L-Arginine + Fumarate  (cytosol)
   Genes: WP_040286080.1

11. Arginine decarboxylase (ARGDC), EC 4.1.1.19
   L-Arginine + H+ → Agmatine + CO2  (cytosol)
   Genes: WP_052461604.1

12. Agmatinase (AGMT), EC 3.5.3.11
   Agmatine + H2O → Putrescine + Urea  (cytosol)
   Genes: WP_040285022.1

13. Putrescine Transaminase (PTRCTA), EC 2.6.1.82
   2-Oxoglutarate + Putrescine → 4-Aminobutanal + L-Glutamate  (cytosol)

14. Aminobutyraldehyde dehydrogenase (ABUTD), EC 1.2.1.3
   4-Aminobutanal + H2O + NAD+ → 4-Aminobutanoate + 2 H+ + NADH  (cytosol)
   Genes: WP_040285031.1

15. Ornithine Decarboxylase (ORNDC), EC 4.1.1.17
   H+ + Ornithine → CO2 + Putrescine  (cytosol)
   Genes: WP_052461604.1

16. Ornithine transaminase (ORNTA), EC 2.6.1.13
   2-Oxoglutarate + Ornithine → L-Glutamate + L-Glutamate 5-semialdehyde  (cytosol)
   Genes: WP_040285695.1

17. L-glutamate 5-semialdehyde dehydratase (spontaneous) (G5SADs)
   L-Glutamate 5-semialdehyde → 1-Pyrroline-5-carboxylate + H+ + H2O  (cytosol)
   Genes: none (spontaneous)

18. Succinate-semialdehyde dehydrogenase (NAD) (SSALx), EC 1.2.1.24
   H2O + NAD+ + Succinic semialdehyde → 2 H+ + NADH + Succinate  (cytosol)
   Genes: WP_040286393.1 or WP_040287443.1

19. Succinate-semialdehyde dehydrogenase (NADP) (SSALy), EC 1.2.1.79
   H2O + NADP+ + Succinic semialdehyde → 2 H+ + NADPH + Succinate  (cytosol)
   Genes: WP_040286393.1

Genes: WP_040285031.1, WP_040285156.1, WP_040285022.1, WP_040285711.1, WP_040286075.1, WP_052461604.1, WP_040286080.1, WP_052461725.1, WP_040286672.1, WP_040285695.1, WP_040285987.1, WP_040286555.1, WP_040286396.1, WP_040285023.1, WP_040286393.1, WP_040287443.1